A KEGG organism pathway
Organism: Castor canadensis (American beaver) (Eukaryotes > Animals > Mammals > Rodents)
Projected from a reference pathway through KEGG orthologs, so not all of it need apply to this organism.

Genes:
  Get3 (109681250): ATPase ASNA1 [K01551; EC 7.3.2.7, 7.3.-.-]
  Srp19 (109699341): signal recognition particle subunit SRP19 [K03105]
  Srp54 (109697233): signal recognition particle 54 kDa protein [K03106; EC 3.6.5.4]
  Srp68 (109683486): signal recognition particle subunit SRP68 [K03107]
  Srp72 (109697880): signal recognition particle subunit SRP72 [K03108]
  Srp9 (109691484): signal recognition particle subunit SRP9 [K03109]
  Oxa1l (109685800): mitochondrial inner membrane protein OXA1L [K03217]
  Sec61g (109702904): protein transport protein Sec61 subunit gamma [K07342]
  Sec61b (109691421): protein transport protein Sec61 subunit beta [K09481]
  Hspa5 (109683432): 78 kDa glucose-regulated protein [K09490; EC 5.6.1.10]
  Sec63 (109690629): translocation protein SEC63 homolog isoform X1 [K09540]
  Sec61a2 (109682444): protein transport protein Sec61 subunit alpha isoform X1 [K10956]
  Sec61a1 (109684702): protein transport protein Sec61 subunit alpha [K10956]
  Srprb (109687723): signal recognition particle receptor subunit beta [K12272]
  Sec62 (109689032): translocation protein SEC62 [K12275]
  Spcs1 (109693728): signal peptidase complex subunit 1 [K12946; EC 3.4.-.-]
  Spcs2 (109699543): signal peptidase complex subunit 2 [K12947; EC 3.4.-.-]
  Spcs3 (109685837): signal peptidase complex subunit 3 [K12948; EC 3.4.-.-]
  Sec11c (109690918): signal peptidase complex catalytic subunit SEC11C isoform X1 [K13280; EC 3.4.21.89]
  Sec11a (109696769): signal peptidase complex catalytic subunit SEC11A isoform X1 [K13280; EC 3.4.21.89]
  Srpra (109698458): signal recognition particle receptor subunit alpha [K13431]
  Sgta (109691035): small glutamine-rich tetratricopeptide repeat-containing protein alpha [K16365]
  Get1 (109685077): tail-anchored protein insertion receptor WRB [K22384]
  Get4 (109690354): Golgi to ER traffic protein 4 homolog [K23387]
  Ubl4a (109691914): ubiquitin-like protein 4A [K23388]
  Ubl4b (109694802): ubiquitin-like protein 4B [K23388]
  Bag6 (109699962): large proline-rich protein BAG6 isoform X1 [K23390]
  Tmem208 (109694017): transmembrane protein 208 isoform X1 [K27164]

Name of this pathway: Protein export - Castor canadensis (American beaver)
KEGG pathway ccan03060
Class: Genetic Information Processing > Folding, sorting and degradation

The protein export is the active transport of proteins from the cytoplasm to the exterior of the cell, or to the periplasmic compartment in Gram-negative bacteria. The sec dependent pathway is the general protein export system that transports newly synthesized proteins into or across the cell membrane. The translocation channel is formed from a conserved trimeric membrane protein complex, called the Sec61/SecY complex. The twin-arginine translocation (Tat) pathway is another protein transport system that transports folded proteins in bacteria, archaea, and chloroplasts. Many Tat systems comprise three functionally different membrane proteins, TatA, TatB, and TatC, but TatA and TatE seem to have overlapping functions, with TatA having by far the more important role.
